Riboflavin biosynthesis in Paenibacillus rhizosphaerae

Class: Cofactor biosynthesis. Proteins placed by automatic annotation (unreviewed entries).

Sub-pathway: 2-hydroxy-3-oxobutyl phosphate from D-ribulose 5-phosphate
Step 1 of 1: 3,4-dihydroxy-2-butanone-4-phosphate synthase (EC 4.1.99.12); GTP cyclohydrolase II (EC 3.5.4.25). Genes: ribBA (BK138_13510, A0A1R1EUX5)
  D-ribulose 5-phosphate = (2S)-2-hydroxy-3-oxobutyl phosphate + formate + H(+) [RHEA:18457]
  GTP + 4 H2O = 2,5-diamino-6-hydroxy-4-(5-phosphoribosylamino)-pyrimidine + formate + 2 phosphate + 3 H(+) [RHEA:23704]

Sub-pathway: 5-amino-6-(D-ribitylamino)uracil from GTP
Step 2 of 4: diaminohydroxyphosphoribosylaminopyrimidine deaminase (EC 3.5.4.26); 5-amino-6-(5-phosphoribosylamino)uracil reductase (EC 1.1.1.193). Genes: BK138_13500 (A0A1R1EV07)
  2,5-diamino-6-hydroxy-4-(5-phosphoribosylamino)-pyrimidine + H2O + H(+) = 5-amino-6-(5-phospho-D-ribosylamino)uracil + NH4(+) [RHEA:21868]
  5-amino-6-(5-phospho-D-ribitylamino)uracil + NADP(+) = 5-amino-6-(5-phospho-D-ribosylamino)uracil + NADPH + H(+) [RHEA:17845]

Sub-pathway: riboflavin from 2-hydroxy-3-oxobutyl phosphate and 5-amino-6-(D-ribitylamino)uracil
Step 1 of 2: 6,7-dimethyl-8-ribityllumazine synthase (EC 2.5.1.78). Genes: ribH (BK138_13515, A0A1R1EV04)
  (2S)-2-hydroxy-3-oxobutyl phosphate + 5-amino-6-(D-ribitylamino)uracil = 6,7-dimethyl-8-(1-D-ribityl)lumazine + phosphate + 2 H2O + H(+) [RHEA:26152]
